L-lysine biosynthesis via DAP pathway in Planococcus halotolerans

Class: Amino-acid biosynthesis. Proteins placed by automatic annotation (unreviewed entries).

Sub-pathway: (S)-tetrahydrodipicolinate from L-aspartate
Step 1 of 4: aspartate kinase (EC 2.7.2.4). Genes: DP120_16290 (A0A365KLY6), DP120_08615 (A0A365L2F9)
  L-aspartate + ATP = 4-phospho-L-aspartate + ADP [RHEA:23776]
Step 2 of 4: aspartate-semialdehyde dehydrogenase (EC 1.2.1.11). Genes: asd (DP120_06150, A0A365L1F1)
  L-aspartate 4-semialdehyde + phosphate + NADP(+) = 4-phospho-L-aspartate + NADPH + H(+) [RHEA:24284]
Step 3 of 4: 4-hydroxy-tetrahydrodipicolinate synthase (EC 4.3.3.7). Genes: dapA (DP120_01910, A0A365L6M0)
  L-aspartate 4-semialdehyde + pyruvate = (2S,4S)-4-hydroxy-2,3,4,5-tetrahydrodipicolinate + H2O + H(+) [RHEA:34171]
Step 4 of 4: 4-hydroxy-tetrahydrodipicolinate reductase (EC 1.17.1.8). Genes: dapB (DP120_05600, A0A365L0X7)
  (S)-2,3,4,5-tetrahydrodipicolinate + NAD(+) + H2O = (2S,4S)-4-hydroxy-2,3,4,5-tetrahydrodipicolinate + NADH + H(+) [RHEA:35323]
  (S)-2,3,4,5-tetrahydrodipicolinate + NADP(+) + H2O = (2S,4S)-4-hydroxy-2,3,4,5-tetrahydrodipicolinate + NADPH + H(+) [RHEA:35331]

Sub-pathway: LL-2,6-diaminopimelate from (S)-tetrahydrodipicolinate (acetylase route)
Step 1 of 3: tetrahydrodipicolinate N-acetyltransferase (EC 2.3.1.89). Genes: dapD (DP120_07430, A0A365L226)
  (S)-2,3,4,5-tetrahydrodipicolinate + acetyl-CoA + H2O = L-2-acetamido-6-oxoheptanedioate + CoA [RHEA:13085]

Sub-pathway: DL-2,6-diaminopimelate from LL-2,6-diaminopimelate
Step 1 of 1: diaminopimelate epimerase (EC 5.1.1.7). Genes: dapF (DP120_05245, A0A365L0R1)
  (2S,6S)-2,6-diaminopimelate = meso-2,6-diaminopimelate [RHEA:15393]

Sub-pathway: L-lysine from DL-2,6-diaminopimelate
Step 1 of 1: diaminopimelate decarboxylase (EC 4.1.1.20). Genes: lysA (DP120_05870, A0A365L197)
  meso-2,6-diaminopimelate + H(+) = L-lysine + CO2 [RHEA:15101]
